AGORA2 Christensenella timonensis DSM 102800: Beta-alanine metabolism
Organism: Christensenella timonensis DSM 102800
3 reactions and 3 genes.

- 4-Aminobutanal + H2O + NAD+ => 4-Aminobutanoate + 2 H+ + NADH in the cytosol. Aminobutyraldehyde Dehydrogenase (EC 1.2.1.-, 1.2.1.19, 1.2.1.3), encoded by BN6471_RS00125 or BN6471_RS07340 or BN6471_RS12365. Rhea 19108; KEGG R02549; MetaNetX MNXR95191.
- 4-Aminobutanal + H2O + NADP+ <=> 4-Aminobutanoate + 2 H+ + NADPH in the cytosol. 4-Aminobutyraldehyde:nad[c]+ oxidoreductase (EC 1.2.1.3), encoded by BN6471_RS12365 or BN6471_RS00125 or BN6471_RS07340. MetaNetX MNXR14923.
- beta-Aminopropion aldehyde + H2O + NAD+ => beta-alanine + 2 H+ + NADH in the cytosol. Beta-Aminopropion Aldehyde:NAD+ Oxidoreductase, encoded by BN6471_RS12365 or BN6471_RS00125 or BN6471_RS07340. MetaNetX MNXR95891.

Genes: BN6471_RS00125, BN6471_RS07340, BN6471_RS12365